A KEGG organism pathway
Organism: Pseudomonas synxantha LBUM223 (Prokaryotes > Bacteria > other Gammaproteobacteria > Pseudomonas)
Projected from a reference pathway through KEGG orthologs, so not all of it need apply to this organism.

[Reactions]
* Homogentisate => 4-Maleylacetoacetate. Homogentisate + Oxygen <=> 4-Maleylacetoacetate (R02519, EC 1.13.11.5). Catalysed by homogentisate 1,2-dioxygenase: VO64_4104.
* 4-Maleylacetoacetate <=> 4-Fumarylacetoacetate (R03181, EC 5.2.1.2). Catalysed by maleylacetoacetate isomerase: VO64_4106.
* 4-Fumarylacetoacetate => Fumarate + Acetoacetate. Acetoacetate + Fumarate <=> 4-Fumarylacetoacetate + H2O (R01364, EC 3.7.1.2). Catalysed by fumarylacetoacetase: VO64_4105.
* Acrylic acid => Propenoyl-CoA. Acetyl-CoA + Acrylic acid <=> Acetate + Propenoyl-CoA (R05509, EC 2.8.3.12). Catalysed by glutaconate CoA-transferase, subunit A: VO64_4521; glutaconate CoA-transferase, subunit B: VO64_4522.
* Acrylamide => Acrylic acid. Acrylic acid + Ammonia <=> Acrylamide + H2O (R05551, EC 3.5.1.4). Catalysed by amidase: VO64_0144, VO64_0573, VO64_1629, VO64_4549.
* Phenylacetaldehyde => Phenylacetic acid. Phenylacetaldehyde + NAD+ + H2O <=> Phenylacetic acid + NADH + H+ (R02536, EC 1.2.1.39). Catalysed by phenylacetaldehyde dehydrogenase: VO64_1117.
* 2-Phenylacetamide => Phenylacetic acid. 2-Phenylacetamide + H2O <=> Phenylacetic acid + Ammonia (R02540, EC 3.5.1.4). Catalysed by amidase: VO64_0144, VO64_0573, VO64_1629, VO64_4549.
* Phenylacetonitrile => Phenylacetic acid. Phenylacetonitrile + 2 H2O <=> Phenylacetic acid + Ammonia (R07855, EC 3.5.5.1). Catalysed by nitrilase: VO64_0042.

The pathway described above: Styrene degradation - Pseudomonas synxantha LBUM223
KEGG pathway pfb00643
Class: Metabolism > Xenobiotics biodegradation and metabolism
